One subsystem of EMBL GEMs Actinomadura mexicana DSM 44485, a genome-scale metabolic model of Actinomadura mexicana DSM 44485: 7 reactions and 6 genes.
The model file names no subsystems; reactions are grouped by the subsystem or pathway that their identifiers have in BiGG, VMH, KEGG or MetaCyc, so a group may be only a fragment of its pathway.

reaction | equation | compartment | EC | gene rule | PMID
Arginase | L-Arginine + H2O -> Urea + L Ornithine | cytosol | 3.5.3.1 | WP_089312313.1 | -
Ornithine transaminase | 2-Oxoglutarate + L Ornithine -> L-Glutamate + L-Glutamate 5-semialdehyde | cytosol | 2.6.1.13 | WP_089311508.1 | -
Dihydroxy acid dehydratase  2 3 dihydroxy 3 methylpentanoate | (R)-2,3-Dihydroxy-3-methylpentanoate -> H2O + R 2 Oxo 3 methylpentanoate | cytosol | - | - | -
Isoleucine dehydrogenase | H2O + L-Isoleucine + NAD+ <-> H+ + NADH + Ammonium + R 2 Oxo 3 methylpentanoate | cytosol | 1.4.1.20, 1.4.1.9 | WP_089315143.1 | -
Gamma glutamyltransferase | Reduced glutathione + H2O <-> Cys-Gly + L-Glutamate | extracellular space | 3.4.19, 3.4.19.13 | WP_089312534.1 | -
Imidazolonepropionase | H2O + 4-Imidazolone-5-propanoate -> N-Formimidoyl-L-glutamate | cytosol | 3.5.2, 3.5.2.7 | WP_089314235.1 | -
Tryptophanase  L cysteine | L-Cysteine + H2O -> H+ + Hydrogen sulfide + Ammonium + Pyruvate | cytosol | 4.4.1.1, 4.4.1.28, 4.4.1.8 | WP_089316049.1 | -

Genes: WP_089312313.1, WP_089312534.1, WP_089315143.1, WP_089314235.1, WP_089311508.1, WP_089316049.1

Subsystem: Amino acids and related molecules